One subsystem of AGORA2 Clostridium dakarense FF1, a genome-scale metabolic model of Clostridium dakarense FF1, version 2.01: 157 reactions and 23 genes.

reaction | equation | compartment | EC | gene rule | PMID
1,3-propanediol dehydrogenase, reversible | 3-Hydroxypropanal + proton + Nicotinamide adenine dinucleotide - reduced ⇌ Propane-1,3-diol + Nicotinamide adenine dinucleotide | cytosol | 1.1.1.202 | BN899_RS06035 | -
14-methyl-hexa-decanoyl-ACP[acyl-carrier-protein] transferase | 14-methyl-hexa-decanoyl-ACP + Coenzyme A ⇌ acyl carrier protein + fa12coa,Anteiso-C17:0 CoA Anteisoheptadecanoyl-CoA | cytosol | 2.3.1.180 | BN899_RS01260 | -
2-methylbutanoyl-CoA[acyl-carrier-protein] transferase | 2-methylbutanoyl-CoA(4-) + acyl carrier protein ⇌ 2-methylbutanoyl-ACP,2-methylbutyryl-ACP + Coenzyme A | cytosol | 2.3.1.180 | BN899_RS01260 | -
12-methyl-tetra-decanoyl-ACP[acyl-carrier-protein] transferase | 12-methyl-tetra-decanoyl-ACP + Coenzyme A ⇌ acyl carrier protein + fa4coa,Anteiso-C15:0 CoA Anteisopentadecanoyl-CoA | cytosol | 2.3.1.180 | BN899_RS01260 | -
2-methylpropionyl-CoA[acyl-carrier-protein] transferase | acyl carrier protein + isobutyryl-CoA(4-) ⇌ 2-methylpropionyl-ACP,isobutyryl-ACP + Coenzyme A | cytosol | 2.3.1.180 | BN899_RS01260 | -
14-methyl-pentadecanoyl-ACP[acyl-carrier-protein] transferase | 14-methyl-pentadecanoyl-ACP + Coenzyme A ⇌ acyl carrier protein + fa6coa,Iso-C16:0 CoA Isohexadecanoyl-CoA | cytosol | 2.3.1.180 | BN899_RS01260 | -
15-methyl-hexa-decanoyl-ACP[acyl-carrier-protein] transferase | 15-methyl-hexa-decanoyl-ACP + Coenzyme A ⇌ acyl carrier protein + fa11coa, Iso-C17:0 CoA Isoheptadecanoyl-CoA | cytosol | 2.3.1.180 | BN899_RS01260 | -
13-methyl-tetra-decanoyl-ACP[acyl-carrier-protein] transferase | 13-methyl-tetra-decanoyl-ACP + Coenzyme A ⇌ acyl carrier protein + fa3coa,Iso-C15:0 CoA Isopentadecanoyl-CoA | cytosol | 2.3.1.180 | BN899_RS01260 | -
12-methyl-tridecanoyl-ACP[acyl-carrier-protein] transferase | 12-methyl-tridecanoyl-ACP + Coenzyme A ⇌ acyl carrier protein + fa1coa,Iso-C14:0 CoA Isotetradecanoyl-CoA | cytosol | 2.3.1.180 | BN899_RS01260 | -
3-methylbutanoyl-CoA[acyl-carrier-protein] transferase | acyl carrier protein + Isovaleryl-CoA ⇌ 3-methylbutanoyl-ACP,isovaleryl-ACP + Coenzyme A | cytosol | 2.3.1.180 | BN899_RS01260 | -
hexadecanoyl-ACP[acyl-carrier-protein] transferase | Coenzyme A + Palmitoyl-ACP (n-C16:0ACP) ⇌ acyl carrier protein + Palmitoyl-CoA (n-C16:0CoA) | cytosol | 2.3.1.180 | BN899_RS01260 | -
stearyl-ACP[acyl-carrier-protein] transferase | Coenzyme A + Octadecanoyl-ACP (n-C18:0ACP) ⇌ acyl carrier protein + Stearoyl-CoA (n-C18:0CoA) | cytosol | 2.3.1.180 | BN899_RS01260 | -
tetradecanoyl-ACP[acyl-carrier-protein] transferase | Coenzyme A + Myristoyl-ACP (n-C14:0ACP) ⇌ acyl carrier protein + Tetradecanoyl-CoA (n-C14:0CoA) | cytosol | 2.3.1.180 | BN899_RS01260 | -
myristoyl-1-acylglycerol-3-phosphate O-acyltransferase | 1-tetradecanoyl-sn-glycerol 3-phosphate + Tetradecanoyl-CoA (n-C14:0CoA) → Coenzyme A + 1,2-ditetradecanoyl-sn-glycerol 3-phosphate | cytosol | 2.3.1.51 | BN899_RS10220 or BN899_RS06670 | -
CDP-diacylglycerol synthetase (n-C14:0) | CTP + proton + 1,2-ditetradecanoyl-sn-glycerol 3-phosphate → CDP-1,2-ditetradecanoylglycerol + Diphosphate | cytosol | 2.7.7.41 | BN899_RS05605 | -
Phosphatidylglycerol synthase (n-C14:0) | CDP-1,2-ditetradecanoylglycerol + Glycerol 3-phosphate → CMP + proton + Phosphatidylglycerophosphate (ditetradecanoyl, n-C14:0) | cytosol | 2.7.8.5 | BN899_RS14215 or BN899_RS03335 | -
stearoyl-1-acylglycerol-3-phosphate O-acyltransferase | 1-octadecanoyl-sn-glycerol 3-phosphate + Stearoyl-CoA (n-C18:0CoA) → Coenzyme A + 1,2-dioctadecanoyl-sn-glycerol 3-phosphate | cytosol | 2.3.1.51 | BN899_RS10220 or BN899_RS06670 | -
CDP-diacylglycerol synthetase (n-C18:0) | CTP + proton + 1,2-dioctadecanoyl-sn-glycerol 3-phosphate → CDP-1,2-dioctadecanoylglycerol + Diphosphate | cytosol | 2.7.7.41 | BN899_RS05605 | -
Phosphatidylglycerol synthase (n-C18:0) | CDP-1,2-dioctadecanoylglycerol + Glycerol 3-phosphate → CMP + proton + Phosphatidylglycerophosphate (dioctadecanoyl, n-C18:0) | cytosol | 2.7.8.5 | BN899_RS14215 or BN899_RS03335 | -
phosphatidylglycerol phosphate phosphatase (n-C18:0) | Water + Phosphatidylglycerophosphate (dioctadecanoyl, n-C18:0) → Phosphatidylglycerol (dioctadecanoyl, n-C18:0) + hydrogenphosphate | cytosol | 3.1.3.27 | - | -
stearoyl-cardiolipin synthase | 2 Phosphatidylglycerol (dioctadecanoyl, n-C18:0) ⇌ cardiolipin (tetraoctadecanoyl, n-C18:0) + Glycerol | cytosol | 2.7.8.- | BN899_RS12650 or BN899_RS16345 | -
myristoyl-cardiolipin synthase | 2 Phosphatidylglycerol (ditetradecanoyl, n-C14:0) ⇌ cardiolipin (tetratetradecanoyl, n-C14:0) + Glycerol | cytosol | 2.7.8.- | BN899_RS12650 or BN899_RS16345 | -
palmitoyl-cardiolipin synthase | 2 Phosphatidylglycerol (dihexadecanoyl, n-C16:0) ⇌ cardiolipin (tetrahexadecanoyl, n-C16:0) + Glycerol | cytosol | 2.7.8.- | BN899_RS12650 or BN899_RS16345 | -
anteisopentadecanoyl-cardiolipin synthase | 2 Phosphatidylglycerol (12-methyl-tetradecanoyl, anteiso-C15) ⇌ cardiolipin (12-methyl-tetradecanoyl, anteiso-C15) + Glycerol | cytosol | 2.7.8.- | BN899_RS12650 or BN899_RS16345 | -
anteisoheptadecanoyl-cardiolipin synthase | 2 Phosphatidylglycerol (14-methyl-hexadecanoyl, anteiso-C17) ⇌ cardiolipin (14-methyl-hexadecanoyl, anteiso-C17) + Glycerol | cytosol | 2.7.8.- | BN899_RS16345 or BN899_RS12650 | -
isotetradecanoyl-cardiolipin synthase | 2 Phosphatidylglycerol (12-methyltridecanoyl, iso-C14) ⇌ cardiolipin (12-methyl-tridecanoyl, iso-C14) + Glycerol | cytosol | 2.7.8.- | BN899_RS12650 or BN899_RS16345 | -
isopentadecanoyl-cardiolipin synthase | 2 Phosphatidylglycerol (13-methyltetradecanoyl, iso-C15) ⇌ cardiolipin (13-methyl-tetradecanoyl, iso-C15) + Glycerol | cytosol | 2.7.8.- | BN899_RS16345 or BN899_RS12650 | -
isohexadecanoyl-cardiolipin synthase | 2 Phosphatidylglycerol (14-methylpentadecanoyl, iso-C16) ⇌ cardiolipin (14-methyl-pentadecanoyl, iso-C16) + Glycerol | cytosol | 2.7.8.- | BN899_RS16345 or BN899_RS12650 | -
isoheptadecanoyl-cardiolipin synthase | 2 Phosphatidylglycerol (15-methyl-hexadecanoyl, iso-C17) ⇌ cardiolipin (15-methyl-hexadecanoyl, iso-C17) + Glycerol | cytosol | 2.7.8.- | BN899_RS12650 or BN899_RS16345 | -
Glycerol dehydrogenase | Glycerol + Nicotinamide adenine dinucleotide → glycerone + proton + Nicotinamide adenine dinucleotide - reduced | cytosol | 1.1.1.6 | BN899_RS07645 | -
dihydroxyacetone kinase | ATP + glycerone → ADP + Dihydroxyacetone phosphate + proton | cytosol | 2.7.1.29 | BN899_RS07640 | -
Alkaline Phosphatase | Dihydroxyacetone phosphate + Water → glycerone + hydrogenphosphate | cytosol | 3.1.3.1 | BN899_RS05950 | -
Glycerol-3-Phosphate Dehydrogenase (NAD) | Glycerol 3-phosphate + Nicotinamide adenine dinucleotide ⇌ Dihydroxyacetone phosphate + proton + Nicotinamide adenine dinucleotide - reduced | cytosol | 1.1.1.94 | BN899_RS00900 | -
Glycerol Kinase | ATP + Glycerol → ADP + Glycerol 3-phosphate + proton | cytosol | 2.7.1.30 | BN899_RS06985 | -
glycerol-3-phosphate acyltransferase (C12:0) | Dodecanoyl-ACP (n-C12:0ACP) + Glycerol 3-phosphate → 1-acyl-sn-glycerol 3-phosphate(2-) + acyl carrier protein | cytosol | 2.3.1.15 | BN899_RS00895 and BN899_RS01245 | -
1-tetradecanoyl-sn-glycerol 3-phosphate O-acyltransferase (n-C12:0) | 1-acyl-sn-glycerol 3-phosphate(2-) + Dodecanoyl-ACP (n-C12:0ACP) → acyl carrier protein + 1,2-didodecanoyl-sn-glycerol 3-phosphate | cytosol | 2.3.1.51 | BN899_RS06670 or BN899_RS10220 | -
CDP-diacylglycerol synthetase (n-C12:0) | CTP + proton + 1,2-didodecanoyl-sn-glycerol 3-phosphate → CDP-1,2-didodecanoylglycerol + Diphosphate | cytosol | 2.7.7.41 | BN899_RS05605 | -
Phosphatidylglycerol synthase (n-C12:0) | CDP-1,2-didodecanoylglycerol + Glycerol 3-phosphate → CMP + proton + Phosphatidylglycerophosphate (didodecanoyl, n-C12:0) | cytosol | 2.7.8.5 | BN899_RS14215 or BN899_RS03335 | -
Lysophospholipase L1 (2-acylglycerophosphotidate, n-C12:0) | 1-acyl-sn-glycerol 3-phosphate(2-) + Water → laurate + Glycerol 3-phosphate + proton | cytosol | 3.1.1.5 | BN899_RS09550 | -
glycerol-3-phosphate acyltransferase (C14:0) | Glycerol 3-phosphate + Myristoyl-ACP (n-C14:0ACP) → 1-tetradecanoyl-sn-glycerol 3-phosphate + acyl carrier protein | cytosol | 2.3.1.15 | BN899_RS00895 and BN899_RS01245 | -
1-tetradecanoyl-sn-glycerol 3-phosphate O-acyltransferase (n-C14:0) | 1-tetradecanoyl-sn-glycerol 3-phosphate + Myristoyl-ACP (n-C14:0ACP) → acyl carrier protein + 1,2-ditetradecanoyl-sn-glycerol 3-phosphate | cytosol | 2.3.1.51 | BN899_RS06670 or BN899_RS10220 | -
Lysophospholipase L1 (2-acylglycerophosphotidate, n-C14:0) | 1-tetradecanoyl-sn-glycerol 3-phosphate + Water → Glycerol 3-phosphate + proton + tetradecanoate (n-C14:0) | cytosol | 3.1.1.5 | BN899_RS09550 | -
glycerol-3-phosphate acyltransferase (C14:1) | Glycerol 3-phosphate + cis-tetradec-7-enoyl-[acyl-carrier protein] (n-C14:1) → 1-tetradec-7-enoyl-sn-glycerol 3-phosphate + acyl carrier protein | cytosol | 2.3.1.15 | BN899_RS01245 and BN899_RS00895 | -
1-tetradec-7-enoyl-sn-glycerol 3-phosphate O-acyltransferase (n-C14:1) | 1-tetradec-7-enoyl-sn-glycerol 3-phosphate + cis-tetradec-7-enoyl-[acyl-carrier protein] (n-C14:1) → acyl carrier protein + 1,2-ditetradec-7-enoyl-sn-glycerol 3-phosphate | cytosol | 2.3.1.51 | BN899_RS10220 or BN899_RS06670 | -
CDP-diacylglycerol synthetase (n-C14:1) | CTP + proton + 1,2-ditetradec-7-enoyl-sn-glycerol 3-phosphate → CDP-1,2-ditetradec-7-enoylglycerol + Diphosphate | cytosol | 2.7.7.41 | BN899_RS05605 | -
Phosphatidylglycerol synthase (n-C14:1) | CDP-1,2-ditetradec-7-enoylglycerol + Glycerol 3-phosphate → CMP + proton + Phosphatidylglycerophosphate (ditetradec-7-enoyl, n-C14:1) | cytosol | 2.7.8.5 | BN899_RS03335 or BN899_RS14215 | -
Lysophospholipase L1 (2-acylglycerophosphotidate, n-C14:1) | 1-tetradec-7-enoyl-sn-glycerol 3-phosphate + Water → Glycerol 3-phosphate + proton + tetradecenoate (n-C14:1) | cytosol | 3.1.1.5 | BN899_RS09550 | -
glycerol-3-phosphate acyltransferase (C16:0) | Glycerol 3-phosphate + Palmitoyl-ACP (n-C16:0ACP) → 1-hexadecanoyl-sn-glycerol 3-phosphate + acyl carrier protein | cytosol | 2.3.1.15 | BN899_RS00895 and BN899_RS01245 | -
palmitoyl-1-acylglycerol-3-phosphate O-acyltransferase | 1-hexadecanoyl-sn-glycerol 3-phosphate + Palmitoyl-CoA (n-C16:0CoA) → Coenzyme A + 1,2-dihexadecanoyl-sn-glycerol 3-phosphate | cytosol | 2.3.1.51 | BN899_RS10220 or BN899_RS06670 | -
CDP-diacylglycerol synthetase (n-C16:0) | CTP + proton + 1,2-dihexadecanoyl-sn-glycerol 3-phosphate → CDP-1,2-dihexadecanoylglycerol + Diphosphate | cytosol | 2.7.7.41 | BN899_RS05605 | -
Phosphatidylglycerol synthase (n-C16:0) | CDP-1,2-dihexadecanoylglycerol + Glycerol 3-phosphate → CMP + proton + Phosphatidylglycerophosphate (dihexadecanoyl, n-C16:0) | cytosol | 2.7.8.5 | BN899_RS03335 or BN899_RS14215 | -
1-hexadecanoyl-sn-glycerol 3-phosphate O-acyltransferase (n-C16:0) | 1-hexadecanoyl-sn-glycerol 3-phosphate + Palmitoyl-ACP (n-C16:0ACP) → acyl carrier protein + 1,2-dihexadecanoyl-sn-glycerol 3-phosphate | cytosol | 2.3.1.51 | BN899_RS10220 or BN899_RS06670 | -
Lysophospholipase L1 (2-acylglycerophosphotidate, n-C16:0) | 1-hexadecanoyl-sn-glycerol 3-phosphate + Water → Glycerol 3-phosphate + proton + Hexadecanoate (n-C16:0) | cytosol | 3.1.1.5 | BN899_RS09550 | -
glycerol-3-phosphate acyltransferase (C16:1) | Glycerol 3-phosphate + cis-hexadec-9-enoyl-[acyl-carrier protein] (n-C16:1) → 1-hexadec-9-enoyl-sn-glycerol 3-phosphate + acyl carrier protein | cytosol | 2.3.1.15 | BN899_RS01245 and BN899_RS00895 | -
1-hexadec-7-enoyl-sn-glycerol 3-phosphate O-acyltransferase (n-C16:1) | 1-hexadec-9-enoyl-sn-glycerol 3-phosphate + cis-hexadec-9-enoyl-[acyl-carrier protein] (n-C16:1) → acyl carrier protein + 1,2-dihexadec-9-enoyl-sn-glycerol 3-phosphate | cytosol | 2.3.1.51 | BN899_RS06670 or BN899_RS10220 | -
CDP-diacylglycerol synthetase (n-C16:1) | CTP + proton + 1,2-dihexadec-9-enoyl-sn-glycerol 3-phosphate → CDP-1,2-dihexadec-9-enoylglycerol + Diphosphate | cytosol | 2.7.7.41 | BN899_RS05605 | -
Phosphatidylglycerol synthase (n-C16:1) | CDP-1,2-dihexadec-9-enoylglycerol + Glycerol 3-phosphate → CMP + proton + Phosphatidylglycerophosphate (dihexadec-9-enoyl, n-C16:1) | cytosol | 2.7.8.5 | BN899_RS14215 or BN899_RS03335 | -
Lysophospholipase L1 (2-acylglycerophosphotidate, n-C16:1) | 1-hexadec-9-enoyl-sn-glycerol 3-phosphate + Water → Glycerol 3-phosphate + proton + Hexadecenoate (n-C16:1) | cytosol | 3.1.1.5 | BN899_RS09550 | -
glycerol-3-phosphate acyltransferase (C18:0) | Glycerol 3-phosphate + Octadecanoyl-ACP (n-C18:0ACP) → 1-octadecanoyl-sn-glycerol 3-phosphate + acyl carrier protein | cytosol | 2.3.1.15 | BN899_RS01245 and BN899_RS00895 | -
1-octadecanoyl-sn-glycerol 3-phosphate O-acyltransferase (n-C18:0) | 1-octadecanoyl-sn-glycerol 3-phosphate + Octadecanoyl-ACP (n-C18:0ACP) → acyl carrier protein + 1,2-dioctadecanoyl-sn-glycerol 3-phosphate | cytosol | 2.3.1.51 | BN899_RS06670 or BN899_RS10220 | -
Lysophospholipase L1 (2-acylglycerophosphotidate, n-C18:0) | 1-octadecanoyl-sn-glycerol 3-phosphate + Water → Glycerol 3-phosphate + proton + octadecanoate (n-C18:0) | cytosol | 3.1.1.5 | BN899_RS09550 | -
glycerol-3-phosphate acyltransferase (C18:1) | Glycerol 3-phosphate + cis-octadec-11-enoyl-[acyl-carrier protein] (n-C18:1) → 1-octadec-11-enoyl-sn-glycerol 3-phosphate + acyl carrier protein | cytosol | 2.3.1.15 | BN899_RS01245 and BN899_RS00895 | -
1-octadec-7-enoyl-sn-glycerol 3-phosphate O-acyltransferase (n-C18:1) | 1-octadec-11-enoyl-sn-glycerol 3-phosphate + cis-octadec-11-enoyl-[acyl-carrier protein] (n-C18:1) → acyl carrier protein + 1,2-dioctadec-11-enoyl-sn-glycerol 3-phosphate | cytosol | 2.3.1.51 | BN899_RS10220 or BN899_RS06670 | -
CDP-diacylglycerol synthetase (n-C18:1) | CTP + proton + 1,2-dioctadec-11-enoyl-sn-glycerol 3-phosphate → CDP-1,2-dioctadec-11-enoylglycerol + Diphosphate | cytosol | 2.7.7.41 | BN899_RS05605 | -
Phosphatidylglycerol synthase (n-C18:1) | CDP-1,2-dioctadec-11-enoylglycerol + Glycerol 3-phosphate → CMP + proton + Phosphatidylglycerophosphate (dioctadec-11-enoyl, n-C18:1) | cytosol | 2.7.8.5 | BN899_RS03335 or BN899_RS14215 | -
Lysophospholipase L1 (2-acylglycerophosphotidate, n-C18:1) | 1-octadec-11-enoyl-sn-glycerol 3-phosphate + Water → Glycerol 3-phosphate + proton + octadecenoate (n-C18:1) | cytosol | 3.1.1.5 | BN899_RS09550 | -
anteisopentadecanoyl-glycerol-3-phosphate O-acyltransferase | fa4coa,Anteiso-C15:0 CoA Anteisopentadecanoyl-CoA + Glycerol 3-phosphate + proton → 1-anteisopentadecanoyl-sn-glycerol 3-phosphate (12-methyl-tetradecanoyl, anteiso-C15) + Coenzyme A | cytosol | 2.3.1.15 | BN899_RS00895 and BN899_RS01245 | -
anteisopentadecanoyl-1-acylglycerol-3-phosphate O-acyltransferase | 1-anteisopentadecanoyl-sn-glycerol 3-phosphate (12-methyl-tetradecanoyl, anteiso-C15) + fa4coa,Anteiso-C15:0 CoA Anteisopentadecanoyl-CoA → Coenzyme A + proton + 1,2-dianteisopentadecanoyl-sn-glycerol 3-phosphate (12-methyl-tetradecanoyl, anteiso-C15) | cytosol | 2.3.1.51 | BN899_RS10220 or BN899_RS06670 | -
anteisopentadecanoyl-phosphatidate cytidylyltransferase | CTP + proton + 1,2-dianteisopentadecanoyl-sn-glycerol 3-phosphate (12-methyl-tetradecanoyl, anteiso-C15) → CDP-1,2-dianteisopentadecanoylglycerol (12-methyl-tetradecanoyl, anteiso-C15) + Diphosphate | cytosol | 2.7.7.41 | BN899_RS05605 | -
anteisopentadecanoyl-CDPdiacylglycerolsn-glycerol-3-phosphate 3-phosphatidyltransferase | CDP-1,2-dianteisopentadecanoylglycerol (12-methyl-tetradecanoyl, anteiso-C15) + Glycerol 3-phosphate → CMP + proton + Phosphatidylglycerophosphate (12-methyl-tetradecanoyl, anteiso-C15) | cytosol | 2.7.8.5 | BN899_RS03335 or BN899_RS14215 | -
anteisoheptadecanoyl-glycerol-3-phosphate O-acyltransferase | fa12coa,Anteiso-C17:0 CoA Anteisoheptadecanoyl-CoA + Glycerol 3-phosphate → 1-anteisoheptadecanoyl-sn-glycerol 3-phosphate (14-methyl-hexadecanoyl, anteiso-C17) + Coenzyme A | cytosol | 2.3.1.15 | BN899_RS00895 and BN899_RS01245 | -
anteisoheptadecanoyl-1-acylglycerol-3-phosphate O-acyltransferase | 1-anteisoheptadecanoyl-sn-glycerol 3-phosphate (14-methyl-hexadecanoyl, anteiso-C17) + fa12coa,Anteiso-C17:0 CoA Anteisoheptadecanoyl-CoA → Coenzyme A + 1,2-dianteisoheptadecanoyl-sn-glycerol 3-phosphate (14-methyl-hexadecanoyl, anteiso-C17) | cytosol | 2.3.1.51 | BN899_RS10220 or BN899_RS06670 | -
anteisoheptadecanoyl-phosphatidate cytidylyltransferase | CTP + proton + 1,2-dianteisoheptadecanoyl-sn-glycerol 3-phosphate (14-methyl-hexadecanoyl, anteiso-C17) → CDP-1,2-dianteisoheptadecanoylglycerol (14-methyl-hexadecanoyl, anteiso-C17) + Diphosphate | cytosol | 2.7.7.41 | BN899_RS05605 | -
anteisoheptadecanoyl-CDPdiacylglycerolsn-glycerol-3-phosphate 3-phosphatidyltransferase | CDP-1,2-dianteisoheptadecanoylglycerol (14-methyl-hexadecanoyl, anteiso-C17) + Glycerol 3-phosphate → CMP + proton + Phosphatidylglycerophosphate (14-methyl-hexadecanoyl, anteiso-C17) | cytosol | 2.7.8.5 | BN899_RS03335 or BN899_RS14215 | -
anteisoheptadecanoyl-Phosphatidylglycerophosphate phosphohydrolase | Water + Phosphatidylglycerophosphate (14-methyl-hexadecanoyl, anteiso-C17) → Phosphatidylglycerol (14-methyl-hexadecanoyl, anteiso-C17) + hydrogenphosphate | cytosol | 3.1.3.27 | - | -
anteisoheptadecanoyl-CDPdiacylglycerol-serine O-phosphatidyltransferase | CDP-1,2-dianteisoheptadecanoylglycerol (14-methyl-hexadecanoyl, anteiso-C17) + L-serine → CMP + proton + Phosphatidylserine (14-methyl-hexadecanoyl, anteiso-C17) | cytosol | 2.7.8.8 | - | -
anteisoheptadecanoyl-phosphatidylserine decarboxylase | proton + Phosphatidylserine (14-methyl-hexadecanoyl, anteiso-C17) → Carbon dioxide + Phosphatidylethanolamine (14-methyl-hexadecanoyl, anteiso-C17) | cytosol | 4.1.1.65 | - | -
anteisoheptadecanoyl-phosphatidic acid phosphatase | Water + 1,2-dianteisoheptadecanoyl-sn-glycerol 3-phosphate (14-methyl-hexadecanoyl, anteiso-C17) → 1,2-Dianteisoheptadecanoyl-sn-glycerol + hydrogenphosphate | cytosol | 3.1.3.4 | - | -
anteisoheptadecanoyl-UDP-glucosyltransferase (monoglucosyl) | 1,2-Dianteisoheptadecanoyl-sn-glycerol + UDPglucose ⇌ proton + Monoglucosyl-1,2 dianteisoheptadecanoylglycerol + UDP | cytosol | - | - | -
anteisoheptadecanoyl-UDP-glucosyltransferase (diglucosyl) | Monoglucosyl-1,2 dianteisoheptadecanoylglycerol + UDPglucose ⇌ Diglucosyl-1,2 dianteisoheptadecanoylglycerol + proton + UDP | cytosol | - | - | -
anteisoheptadecanoyl-Diacylglycerol kinase | 1,2-Dianteisoheptadecanoyl-sn-glycerol + ATP → ADP + proton + 1,2-dianteisoheptadecanoyl-sn-glycerol 3-phosphate (14-methyl-hexadecanoyl, anteiso-C17) | cytosol | 2.7.1.107 | BN899_RS11590 | -
isotetradecanoyl-glycerol-3-phosphate O-acyltransferase | Glycerol 3-phosphate + proton + fa1coa,Iso-C14:0 CoA Isotetradecanoyl-CoA → 1-isotetradecanoyl-sn-glycerol 3-phosphate (12-methyl-tridecanoyl, iso-C14) + Coenzyme A | cytosol | 2.3.1.15 | BN899_RS00895 and BN899_RS01245 | -
isotetradecanoyl-1-acylglycerol-3-phosphate O-acyltransferase | 1-isotetradecanoyl-sn-glycerol 3-phosphate (12-methyl-tridecanoyl, iso-C14) + fa1coa,Iso-C14:0 CoA Isotetradecanoyl-CoA → Coenzyme A + proton + 1,2-diisotetradecanoyl-sn-glycerol 3-phosphate (12-methyl-tridecanoyl, iso-C14) | cytosol | 2.3.1.51 | BN899_RS10220 or BN899_RS06670 | -
isotetradecanoyl-phosphatidate cytidylyltransferase | CTP + proton + 1,2-diisotetradecanoyl-sn-glycerol 3-phosphate (12-methyl-tridecanoyl, iso-C14) → CDP-1,2-diisotetradecanoylglycerol (12-methyl-tridecanoyl, iso-C14) + Diphosphate | cytosol | 2.7.7.41 | BN899_RS05605 | -
isotetradecanoyl-CDPdiacylglycerolsn-glycerol-3-phosphate 3-phosphatidyltransferase | CDP-1,2-diisotetradecanoylglycerol (12-methyl-tridecanoyl, iso-C14) + Glycerol 3-phosphate → CMP + proton + Phosphatidylglycerophosphate (12-methyltridecanoyl, iso-C14) | cytosol | 2.7.8.5 | BN899_RS14215 or BN899_RS03335 | -
isopentadecanoyl-glycerol-3-phosphate O-acyltransferase | Glycerol 3-phosphate + proton + fa3coa,Iso-C15:0 CoA Isopentadecanoyl-CoA → 1-isopentadecanoyl-sn-glycerol 3-phosphate (13-methyl-tetradecanoyl, iso-C15) + Coenzyme A | cytosol | 2.3.1.15 | BN899_RS00895 and BN899_RS01245 | -
isopentadecanoyl-1-acylglycerol-3-phosphate O-acyltransferase | 1-isopentadecanoyl-sn-glycerol 3-phosphate (13-methyl-tetradecanoyl, iso-C15) + fa3coa,Iso-C15:0 CoA Isopentadecanoyl-CoA → Coenzyme A + proton + 1,2-diisopentadecanoyl-sn-glycerol 3-phosphate (13-methyl-tetradecanoyl, iso-C15) | cytosol | 2.3.1.51 | BN899_RS06670 or BN899_RS10220 | -
isopentadecanoyl-phosphatidate cytidylyltransferase | CTP + proton + 1,2-diisopentadecanoyl-sn-glycerol 3-phosphate (13-methyl-tetradecanoyl, iso-C15) → CDP-1,2-diisopentadecanoylglycerol (13-methyl-tetradecanoyl, iso-C15) + Diphosphate | cytosol | 2.7.7.41 | BN899_RS05605 | -
isopentadecanoyl-CDPdiacylglycerolsn-glycerol-3-phosphate 3-phosphatidyltransferase | CDP-1,2-diisopentadecanoylglycerol (13-methyl-tetradecanoyl, iso-C15) + Glycerol 3-phosphate → CMP + proton + Phosphatidylglycerophosphate (13-methyltetradecanoyl, iso-C15) | cytosol | 2.7.8.5 | BN899_RS14215 or BN899_RS03335 | -
isohexadecanoyl-glycerol-3-phosphate O-acyltransferase | Glycerol 3-phosphate + proton + fa6coa,Iso-C16:0 CoA Isohexadecanoyl-CoA → 1-isohexadecanoyl-sn-glycerol 3-phosphate (14-methyl-pentadecanoyl, iso-C16) + Coenzyme A | cytosol | 2.3.1.15 | BN899_RS01245 and BN899_RS00895 | -
isohexadecanoyl-1-acylglycerol-3-phosphate O-acyltransferase | 1-isohexadecanoyl-sn-glycerol 3-phosphate (14-methyl-pentadecanoyl, iso-C16) + fa6coa,Iso-C16:0 CoA Isohexadecanoyl-CoA → Coenzyme A + proton + 1,2-diisohexadecanoyl-sn-glycerol 3-phosphate (14-methyl-pentadecanoyl, iso-C16) | cytosol | 2.3.1.51 | BN899_RS10220 or BN899_RS06670 | -
isohexadecanoyl-phosphatidate cytidylyltransferase | CTP + proton + 1,2-diisohexadecanoyl-sn-glycerol 3-phosphate (14-methyl-pentadecanoyl, iso-C16) → CDP-1,2-diisohexadecanoylglycerol (14-methyl-pentadecanoyl, iso-C16) + Diphosphate | cytosol | 2.7.7.41 | BN899_RS05605 | -
isohexadecanoyl-CDPdiacylglycerolsn-glycerol-3-phosphate 3-phosphatidyltransferase | CDP-1,2-diisohexadecanoylglycerol (14-methyl-pentadecanoyl, iso-C16) + Glycerol 3-phosphate → CMP + proton + Phosphatidylglycerophosphate (14-methylpentadecanoyl, iso-C16) | cytosol | 2.7.8.5 | BN899_RS14215 or BN899_RS03335 | -
isoheptadecanoyl-glycerol-3-phosphate O-acyltransferase | Glycerol 3-phosphate + fa11coa, Iso-C17:0 CoA Isoheptadecanoyl-CoA → 1-isoheptadecanoyl-sn-glycerol 3-phosphate (15-methyl-hexadecanoyl, iso-C17) + Coenzyme A | cytosol | 2.3.1.15 | BN899_RS01245 and BN899_RS00895 | -
isoheptadecanoyl-1-acylglycerol-3-phosphate O-acyltransferase | 1-isoheptadecanoyl-sn-glycerol 3-phosphate (15-methyl-hexadecanoyl, iso-C17) + fa11coa, Iso-C17:0 CoA Isoheptadecanoyl-CoA → Coenzyme A + 1,2-diisoheptadecanoyl-sn-glycerol 3-phosphate (15-methyl-hexadecanoyl, iso-C17) | cytosol | 2.3.1.51 | BN899_RS10220 or BN899_RS06670 | -
isoheptadecanoyl-phosphatidate cytidylyltransferase | CTP + proton + 1,2-diisoheptadecanoyl-sn-glycerol 3-phosphate (15-methyl-hexadecanoyl, iso-C17) → CDP-1,2-diisoheptadecanoylglycerol (15-methyl-hexadecanoyl, iso-C17) + Diphosphate | cytosol | 2.7.7.41 | BN899_RS05605 | -
isoheptadecanoyl-CDPdiacylglycerolsn-glycerol-3-phosphate 3-phosphatidyltransferase | CDP-1,2-diisoheptadecanoylglycerol (15-methyl-hexadecanoyl, iso-C17) + Glycerol 3-phosphate → CMP + proton + Phosphatidylglycerophosphate (15-methyl-hexadecanoyl, iso-C17) | cytosol | 2.7.8.5 | BN899_RS03335 or BN899_RS14215 | -
isoheptadecanoyl-Phosphatidylglycerophosphate phosphohydrolase | Water + Phosphatidylglycerophosphate (15-methyl-hexadecanoyl, iso-C17) → Phosphatidylglycerol (15-methyl-hexadecanoyl, iso-C17) + hydrogenphosphate | cytosol | 3.1.3.27 | - | -
isoheptadecanoyl-CDPdiacylglycerol-serine O-phosphatidyltransferase | CDP-1,2-diisoheptadecanoylglycerol (15-methyl-hexadecanoyl, iso-C17) + L-serine → CMP + proton + Phosphatidylserine (15-methyl-hexadecanoyl, iso-C17) | cytosol | 2.7.8.8 | - | -
isoheptadecanoyl-phosphatidylserine decarboxylase | proton + Phosphatidylserine (15-methyl-hexadecanoyl, iso-C17) → Carbon dioxide + Phosphatidylethanolamine (15-methyl-hexadecanoyl, iso-C17) | cytosol | 4.1.1.65 | - | -
isoheptadecanoyl-phosphatidic acid phosphatase | Water + 1,2-diisoheptadecanoyl-sn-glycerol 3-phosphate (15-methyl-hexadecanoyl, iso-C17) → 1,2-Diisoheptadecanoyl-sn-glycerol + hydrogenphosphate | cytosol | 3.1.3.4 | - | -
isoheptadecanoyl-Diacylglycerol kinase | 1,2-Diisoheptadecanoyl-sn-glycerol + ATP → ADP + proton + 1,2-diisoheptadecanoyl-sn-glycerol 3-phosphate (15-methyl-hexadecanoyl, iso-C17) | cytosol | 2.7.1.107 | BN899_RS11590 | -
glycerol-3-phosphate cytidylyltransferase | CTP + Glycerol 3-phosphate + proton → CDPglycerol + Diphosphate | cytosol | 2.7.7.39 | - | -
glycerol-3-phosphate dehydrogenase (NADP) | Glycerol 3-phosphate + Nicotinamide adenine dinucleotide phosphate → Dihydroxyacetone phosphate + proton + Nicotinamide adenine dinucleotide phosphate - reduced | cytosol | 1.1.1.94 | BN899_RS00900 | -
Phosphatidylserine syntase (n-C18:0) | CDP-1,2-dioctadecanoylglycerol + L-serine → CMP + proton + phosphatidylserine (dioctadecanoyl, n-C18:0) | cytosol | 2.7.8.8 | - | -
Phosphatidylserine decarboxylase (n-C18:0) | proton + phosphatidylserine (dioctadecanoyl, n-C18:0) → Carbon dioxide + phosphatidylethanolamine (dioctadecanoyl, n-C18:0) | cytosol | 4.1.1.65 | - | -
apolipoprotein N acyl transferase | Acetyl-CoA + Water + 2,3,4,5-Tetrahydrodipicolinate ⇌ N Acetyl L 2 amino 6 oxopimelate + Coenzyme A | cytosol | 2.3.1.- | BN899_RS13010 | -
6-carboxyhexanoate-CoA ligase | ATP + Coenzyme A + Pimelate → AMP + Pimeloyl-CoA + Diphosphate | cytosol | 6.2.1.14 | BN899_RS16500 | -
diacylglycerol kinase (n-C12:0) | 1,2-Diacyl-sn-glycerol (didodecanoyl, n-C12:0) + ATP → ADP + proton + 1,2-didodecanoyl-sn-glycerol 3-phosphate | cytosol | 2.7.1.107 | BN899_RS11590 | -
diacylglycerol kinase (n-C14:0) | 1,2-Diacyl-sn-glycerol (ditetradecanoyl, n-C14:0) + ATP → ADP + proton + 1,2-ditetradecanoyl-sn-glycerol 3-phosphate | cytosol | 2.7.1.107 | BN899_RS11590 | -
diacylglycerol kinase (n-C14:1) | 1,2-Diacyl-sn-glycerol (ditetradec-7-enoyl, n-C14:1) + ATP → ADP + proton + 1,2-ditetradec-7-enoyl-sn-glycerol 3-phosphate | cytosol | 2.7.1.107 | BN899_RS11590 | -
diacylglycerol kinase (n-C16:0) | 1,2-Diacyl-sn-glycerol (dihexadecanoyl, n-C16:0) + ATP → ADP + proton + 1,2-dihexadecanoyl-sn-glycerol 3-phosphate | cytosol | 2.7.1.107 | BN899_RS11590 | -
diacylglycerol kinase (n-C16:1) | 1,2-Diacyl-sn-glycerol (dihexadec-9-enoyl, n-C16:1) + ATP → ADP + proton + 1,2-dihexadec-9-enoyl-sn-glycerol 3-phosphate | cytosol | 2.7.1.107 | BN899_RS11590 | -
diacylglycerol kinase (n-C18:0) | 1,2-Diacyl-sn-glycerol (dioctadecanoyl, n-C18:0) + ATP → ADP + proton + 1,2-dioctadecanoyl-sn-glycerol 3-phosphate | cytosol | 2.7.1.107 | BN899_RS11590 | -
diacylglycerol kinase (n-C18:1) | 1,2-Diacyl-sn-glycerol (dioctadec-11-enoyl, n-C18:1) + ATP → ADP + proton + 1,2-dioctadec-11-enoyl-sn-glycerol 3-phosphate | cytosol | 2.7.1.107 | BN899_RS11590 | -
Glycerophosphodiester Phosphodiesterase (Glycerophosphocholine) | sn-Glycero-3-phosphocholine + Water → Choline + Glycerol 3-phosphate + proton | cytosol | 3.1.4.2, 3.1.4.46 | BN899_RS09740 or BN899_RS04450 or BN899_RS12245 | -
anteisopentadecanoyl-Diacylglycerol kinase | 1,2-Dianteisopentadecanoyl-sn-glycerol + ATP → ADP + proton + 1,2-dianteisopentadecanoyl-sn-glycerol 3-phosphate (12-methyl-tetradecanoyl, anteiso-C15) | cytosol | 2.7.1.107 | BN899_RS11590 | -
isohexadecanoyl-Diacylglycerol kinase | 1,2-Diisohexadecanoyl-sn-glycerol + ATP → ADP + proton + 1,2-diisohexadecanoyl-sn-glycerol 3-phosphate (14-methyl-pentadecanoyl, iso-C16) | cytosol | 2.7.1.107 | BN899_RS11590 | -
isopentadecanoyl-Diacylglycerol kinase | 1,2-Diisopentadecanoyl-sn-glycerol + ATP → ADP + proton + 1,2-diisopentadecanoyl-sn-glycerol 3-phosphate (13-methyl-tetradecanoyl, iso-C15) | cytosol | 2.7.1.107 | BN899_RS11590 | -
isotetradecanoyl-Diacylglycerol kinase | 1,2-Diisotetradecanoyl-sn-glycerol + ATP → ADP + proton + 1,2-diisotetradecanoyl-sn-glycerol 3-phosphate (12-methyl-tridecanoyl, iso-C14) | cytosol | 2.7.1.107 | BN899_RS11590 | -
Lysophospholipase L1 (2-acylglycerophosphoethanolamine, n-C12:0) | 1-Acyl-sn-glycero-3-phosphoethanolamine (n-C12:0) + Water → laurate + sn-Glycero-3-phosphoethanolamine + proton | cytosol | 3.1.1.5 | BN899_RS09550 | -
Glycerophosphodiester phosphodiesterase (Glycerophosphoethanolamine) | sn-Glycero-3-phosphoethanolamine + Water → Ethanolamine + Glycerol 3-phosphate + proton | cytosol | 3.1.4.46 | BN899_RS12245 or BN899_RS04450 or BN899_RS09740 | -
Lysophospholipase L1 (2-acylglycerophosphoethanolamine, n-C14:0) | 1-Acyl-sn-glycero-3-phosphoethanolamine (n-C14:0) + Water → sn-Glycero-3-phosphoethanolamine + proton + tetradecanoate (n-C14:0) | cytosol | 3.1.1.5 | BN899_RS09550 | -
Lysophospholipase L1 (2-acylglycerophosphoethanolamine, n-C14:1) | 1-Acyl-sn-glycero-3-phosphoethanolamine (n-C14:1) + Water → sn-Glycero-3-phosphoethanolamine + proton + tetradecenoate (n-C14:1) | cytosol | 3.1.1.5 | BN899_RS09550 | -
Lysophospholipase L1 (2-acylglycerophosphoethanolamine, n-C16:0) | 1-Acyl-sn-glycero-3-phosphoethanolamine (n-C16:0) + Water → sn-Glycero-3-phosphoethanolamine + proton + Hexadecanoate (n-C16:0) | cytosol | 3.1.1.5 | BN899_RS09550 | -
Lysophospholipase L1 (2-acylglycerophosphoethanolamine, n-C16:1) | 1-Acyl-sn-glycero-3-phosphoethanolamine (n-C16:1) + Water → sn-Glycero-3-phosphoethanolamine + proton + Hexadecenoate (n-C16:1) | cytosol | 3.1.1.5 | BN899_RS09550 | -
Lysophospholipase L1 (2-acylglycerophosphoethanolamine, n-C18:0) | 1-Acyl-sn-glycero-3-phosphoethanolamine (n-C18:0) + Water → sn-Glycero-3-phosphoethanolamine + proton + octadecanoate (n-C18:0) | cytosol | 3.1.1.5 | BN899_RS09550 | -
Lysophospholipase L1 (2-acylglycerophosphoethanolamine, n-C18:1) | 1-Acyl-sn-glycero-3-phosphoethanolamine (n-C18:1) + Water → sn-Glycero-3-phosphoethanolamine + proton + octadecenoate (n-C18:1) | cytosol | 3.1.1.5 | BN899_RS09550 | -
Lysophospholipase L1 (2-acylglycerophosphoglycerol, n-C12:0) | 1-Acyl-sn-glycero-3-phosphoglycerol (n-C12:0) + Water → laurate + Glycerophosphoglycerol + proton | cytosol | 3.1.1.5 | BN899_RS09550 | -
Glycerophosphodiester phosphodiesterase (Glycerophosphoglycerol) | Glycerophosphoglycerol + Water → Glycerol 3-phosphate + Glycerol + proton | cytosol | 3.1.4.46 | BN899_RS09740 or BN899_RS04450 or BN899_RS12245 | -
Lysophospholipase L1 (2-acylglycerophosphoglycerol, n-C14:0) | 1-Acyl-sn-glycero-3-phosphoglycerol (n-C14:0) + Water → Glycerophosphoglycerol + proton + tetradecanoate (n-C14:0) | cytosol | 3.1.1.5 | BN899_RS09550 | -
Lysophospholipase L1 (2-acylglycerophosphoglycerol, n-C14:1) | 1-Acyl-sn-glycero-3-phosphoglycerol (n-C14:1) + Water → Glycerophosphoglycerol + proton + tetradecenoate (n-C14:1) | cytosol | 3.1.1.5 | BN899_RS09550 | -
Lysophospholipase L1 (2-acylglycerophosphoglycerol, n-C16:0) | 1-Acyl-sn-glycero-3-phosphoglycerol (n-C16:0) + Water → Glycerophosphoglycerol + proton + Hexadecanoate (n-C16:0) | cytosol | 3.1.1.5 | BN899_RS09550 | -
Lysophospholipase L1 (2-acylglycerophosphoglycerol, n-C16:1) | 1-Acyl-sn-glycero-3-phosphoglycerol (n-C16:1) + Water → Glycerophosphoglycerol + proton + Hexadecenoate (n-C16:1) | cytosol | 3.1.1.5 | BN899_RS09550 | -
Lysophospholipase L1 (2-acylglycerophosphoglycerol, n-C18:0) | 1-Acyl-sn-glycero-3-phosphoglycerol (n-C18:0) + Water → Glycerophosphoglycerol + proton + octadecanoate (n-C18:0) | cytosol | 3.1.1.5 | BN899_RS09550 | -
Lysophospholipase L1 (2-acylglycerophosphoglycerol, n-C18:1) | 1-Acyl-sn-glycero-3-phosphoglycerol (n-C18:1) + Water → Glycerophosphoglycerol + proton + octadecenoate (n-C18:1) | cytosol | 3.1.1.5 | BN899_RS09550 | -
Lysophospholipase L2 (2-acylglycerophosphotidate, n-C12:0) | 2-dodecanoyl-sn-glycerol 3-phosphate + Water → laurate + Glycerol 3-phosphate + 2 proton | cytosol | 3.1.1.5 | BN899_RS09550 | -
Lysophospholipase L2 (2-acylglycerophosphotidate, n-C14:0) | 2-tetradecanoyl-sn-glycerol 3-phosphate + Water → Glycerol 3-phosphate + 2 proton + tetradecanoate (n-C14:0) | cytosol | 3.1.1.5 | BN899_RS09550 | -
Lysophospholipase L2 (2-acylglycerophosphotidate, n-C14:1) | 2-tetradec-7-enoyl-sn-glycerol 3-phosphate + Water → Glycerol 3-phosphate + 2 proton + tetradecenoate (n-C14:1) | cytosol | 3.1.1.5 | BN899_RS09550 | -
Lysophospholipase L2 (2-acylglycerophosphotidate, n-C16:0) | 2-hexadecanoyl-sn-glycerol 3-phosphate + Water → Glycerol 3-phosphate + 2 proton + Hexadecanoate (n-C16:0) | cytosol | 3.1.1.5 | BN899_RS09550 | -
Lysophospholipase L2 (2-acylglycerophosphotidate, n-C16:1) | 2-hexadec-9-enoyl-sn-glycerol 3-phosphate + Water → Glycerol 3-phosphate + 2 proton + Hexadecenoate (n-C16:1) | cytosol | 3.1.1.5 | BN899_RS09550 | -
Lysophospholipase L2 (2-acylglycerophosphotidate, n-C18:0) | 2-octadecanoyl-sn-glycerol 3-phosphate + Water → Glycerol 3-phosphate + 2 proton + octadecanoate (n-C18:0) | cytosol | 3.1.1.5 | BN899_RS09550 | -
Lysophospholipase L2 (2-acylglycerophosphotidate, n-C18:1) | 2-octadec-11-enoyl-sn-glycerol 3-phosphate + Water → Glycerol 3-phosphate + 2 proton + octadecenoate (n-C18:1) | cytosol | 3.1.1.5 | BN899_RS09550 | -
Lysophospholipase L2 (2-acylglycerophosphoethanolamine, n-C12:0) | 2-Acyl-sn-glycero-3-phosphoethanolamine (n-C12:0) + Water → laurate + sn-Glycero-3-phosphoethanolamine + proton | cytosol | 3.1.1.5 | BN899_RS09550 | -
Lysophospholipase L2 (2-acylglycerophosphoethanolamine, n-C14:0) | 2-Acyl-sn-glycero-3-phosphoethanolamine (n-C14:0) + Water → sn-Glycero-3-phosphoethanolamine + proton + tetradecanoate (n-C14:0) | cytosol | 3.1.1.5 | BN899_RS09550 | -
Lysophospholipase L2 (2-acylglycerophosphoethanolamine, n-C14:1) | 2-Acyl-sn-glycero-3-phosphoethanolamine (n-C14:1) + Water → sn-Glycero-3-phosphoethanolamine + proton + tetradecenoate (n-C14:1) | cytosol | 3.1.1.5 | BN899_RS09550 | -
Lysophospholipase L2 (2-acylglycerophosphoethanolamine, n-C16:0) | 2-Acyl-sn-glycero-3-phosphoethanolamine (n-C16:0) + Water → sn-Glycero-3-phosphoethanolamine + proton + Hexadecanoate (n-C16:0) | cytosol | 3.1.1.5 | BN899_RS09550 | -
Lysophospholipase L2 (2-acylglycerophosphoethanolamine, n-C16:1) | 2-Acyl-sn-glycero-3-phosphoethanolamine (n-C16:1) + Water → sn-Glycero-3-phosphoethanolamine + proton + Hexadecenoate (n-C16:1) | cytosol | 3.1.1.5 | BN899_RS09550 | -
Lysophospholipase L2 (2-acylglycerophosphoethanolamine, n-C18:0) | 2-Acyl-sn-glycero-3-phosphoethanolamine (n-C18:0) + Water → sn-Glycero-3-phosphoethanolamine + proton + octadecanoate (n-C18:0) | cytosol | 3.1.1.5 | BN899_RS09550 | -
Lysophospholipase L2 (2-acylglycerophosphoethanolamine, n-C18:1) | 2-Acyl-sn-glycero-3-phosphoethanolamine (n-C18:1) + Water → sn-Glycero-3-phosphoethanolamine + proton + octadecenoate (n-C18:1) | cytosol | 3.1.1.5 | BN899_RS09550 | -
Lysophospholipase L2 (2-acylglycerophosphoglycerol, n-C12:0) | 2-Acyl-sn-glycero-3-phosphoglycerol (n-C12:0) + Water → laurate + Glycerophosphoglycerol + proton | cytosol | 3.1.1.5 | BN899_RS09550 | -
Lysophospholipase L2 (2-acylglycerophosphoglycerol, n-C14:0) | 2-Acyl-sn-glycero-3-phosphoglycerol (n-C14:0) + Water → Glycerophosphoglycerol + proton + tetradecanoate (n-C14:0) | cytosol | 3.1.1.5 | BN899_RS09550 | -
Lysophospholipase L2 (2-acylglycerophosphoglycerol, n-C14:1) | 2-Acyl-sn-glycero-3-phosphoglycerol (n-C14:1) + Water → Glycerophosphoglycerol + proton + tetradecenoate (n-C14:1) | cytosol | 3.1.1.5 | BN899_RS09550 | -
Lysophospholipase L2 (2-acylglycerophosphoglycerol, n-C16:0) | 2-Acyl-sn-glycero-3-phosphoglycerol (n-C16:0) + Water → Glycerophosphoglycerol + proton + Hexadecanoate (n-C16:0) | cytosol | 3.1.1.5 | BN899_RS09550 | -
Lysophospholipase L2 (2-acylglycerophosphoglycerol, n-C16:1) | 2-Acyl-sn-glycero-3-phosphoglycerol (n-C16:1) + Water → Glycerophosphoglycerol + proton + Hexadecenoate (n-C16:1) | cytosol | 3.1.1.5 | BN899_RS09550 | -
Lysophospholipase L2 (2-acylglycerophosphoglycerol, n-C18:0) | 2-Acyl-sn-glycero-3-phosphoglycerol (n-C18:0) + Water → Glycerophosphoglycerol + proton + octadecanoate (n-C18:0) | cytosol | 3.1.1.5 | BN899_RS09550 | -
Lysophospholipase L2 (2-acylglycerophosphoglycerol, n-C18:1) | 2-Acyl-sn-glycero-3-phosphoglycerol (n-C18:1) + Water → Glycerophosphoglycerol + proton + octadecenoate (n-C18:1) | cytosol | 3.1.1.5 | BN899_RS09550 | -

Genes: BN899_RS06035, BN899_RS01260, BN899_RS10220, BN899_RS06670, BN899_RS05950, BN899_RS13010, BN899_RS16500, BN899_RS12650, BN899_RS16345, BN899_RS11590, BN899_RS05605, BN899_RS07640, BN899_RS00895, BN899_RS01245, BN899_RS00900, BN899_RS07645, BN899_RS06985, BN899_RS09740, BN899_RS04450, BN899_RS12245, BN899_RS09550, BN899_RS14215, BN899_RS03335

Subsystem: Glycerophospholipid metabolism